Organism: Mus musculus (translated from human by orthology)
Evidence: text mining, prediction, high-throughput screens or automatic expansion of pathway diagrams; not curated as such by hand

Text-mined or predicted regulation:
1. Transcription factors without a cited paper, each regulates transcription of [this gene product]: Cebpa, E2f4, Egr1, Ets1, Mitf, Spi1, Tfap2c, Vdr [PAZAR, DoRothEA confidence D]; Etv1, Kmt2a [ReMap, DoRothEA confidence D]; Stat1 [JASPAR, PAZAR, DoRothEA confidence C]

Target: Dnajb14
Identifier: Q149L6
Protein name: DnaJ homolog subfamily B member 14